Organism: Paenibacillus zeisoli. Proteins placed by automatic annotation (unreviewed entries).

Sub-pathway: spermidine from putrescine
Step 1 of 1: spermidine synthase (EC 2.5.1.16). Genes: speE (EJP77_18500, A0A433X1W2)
  S-adenosyl 3-(methylsulfanyl)propylamine + putrescine = S-methyl-5'-thioadenosine + spermidine + H(+) [RHEA:12721]

Pathway: spermidine biosynthesis (amine and polyamine biosynthesis) in Paenibacillus zeisoli.
